# Chaetomium thermophilum var thermophilum DSM 1495 (Chathe1)

Carbohydrate-active enzymes of this genome, by CAZy family (JGI protein ids).
Taxonomy ID: 209285
Lineage: cellular organisms; Eukaryota; Opisthokonta; Fungi; Dikarya; Ascomycota; saccharomyceta; Pezizomycotina; leotiomyceta; sordariomyceta; Sordariomycetes; Sordariomycetidae; Sordariales; Chaetomiaceae; Thermochaetoides
PMID: 21784248, 25398899
Glycoside Hydrolases (GH) in 145 proteins; GlycosylTransferases (GT) in 75 proteins; Polysaccharide Lyases (PL) in 4 proteins; Carbohydrate Esterases (CE) in 17 proteins; Auxiliary Activitys (AA) in 43 proteins; Carbohydrate-Binding Modules (CBM) in 42 proteins

GH1
  3760
GH2
  2151
  4311
  7086
  4732
GH3
  5387
  5297
  3242
  4716
  3020
  6257
  91
  3289
GH5
  2902
  3984
  6869
  6845
  4800
  639
  6492
GH6
  5160
  4855
GH7
  4682
  5211
  2664
GH7+CBM1
  962
GH10
  2287
  6258
  5315
GH10+CBM1
  7143
GH11
  5371
  7117
  4026
GH11+CBM1
  4868
GH12+GT2
  81
GH13
  6873
  3860
  6810
GH13+GH133
  2887
GH13+GT5
  6874
GH15
  6027
GH15+CBM20
  6879
  4147
GH16
  5396
  4729
  6120
  3048
  5427
  2507
  180
  5985
  392
  5355
GH17
  4317
  3892
GH18
  3298
  6710
  3140
  3267
  6956
  6610
GH18+CBM50
  5627
GH20
  3045
GH24
  4347
GH28
  6154
GH30
  1366
  280
GH31
  3244
  1041
  2785
  2376
GH35
  5778
GH37
  2937
  6243
GH38
  3448
GH43
  5484
  3403
  6891
GH43+CBM35
  6561
GH43+CBM91
  4470
  3218
GH45
  6054
GH45+CBM1
  5187
GH47
  3624
  3149
  2347
  4870
  6065
  2697
  6490
GH55
  4964
  70
  7103
  5417
GH62
  27
GH62+CBM1
  1322
GH63
  6163
GH67
  5845
GH71
  4301
  5276
GH72
  1391
  5922
GH72+CBM43
  3600
GH74+CBM1
  4731
GH75
  1478
GH76
  1645
  5582
  2250
  416
  6135
  1690
  5581
  6292
  6886
GH79
  2118
GH81
  4876
GH92
  4949
  1369
GH93
  6889
GH94
  6781
  6780
GH114
  7057
GH115
  6651
GH125
  3063
  5342
  1254
GH128
  3219
  1855
GH131
  4036
GH132
  1946
  1286
GH135
  19
GH152
  5831
GH154
  686
GHnc
  2074
  6349
  2099
  4501
GT1
  7077
  6803
  2632
  5237
  231
  4064
  47
GT2
  912
  5974
  1339
  1132
  1772
  6259
  875
  876
  2104
  857
  2219
  2463
GT3
  714
GT4
  4617
  6772
  5865
  5911
  4810
GT8
  707
  6350
GT15
  3951
  3306
  1553
  5873
GT20
  2857
  7112
  6742
GT21
  3654
GT22
  1461
  3811
  2638
GT24
  7050
GT31
  6837
  2257
GT32
  5819
  6738
  1483
GT33
  1375
GT34
  1809
  5984
GT35
  1738
GT39
  1882
  5963
  5494
GT41
  3381
GT48
  6593
GT50
  6935
GT55
  3932
  3217
GT57
  351
  3029
GT58
  1546
GT59
  1593
GT62
  6347
  3067
  1247
GT66
  1980
GT69
  1480
GT71
  3277
GT76
  4713
GT90
  7060
  3141
GTnc
  5428
  6868
  3658
  5319
PL1
  6754
PL3
  7099
  5184
PL4
  5278
CE1
  5889
CE1+CBM1
  6783
  2819
CE3
  5202
CE4
  3883
  4237
  6798
CE5
  3225
  6391
CE5+CBM1
  7151
CE8
  1598
CE12
  5445
CE15
  6645
CE16
  1692
AA1
  6839
  18
  4333
  5144
  2412
AA2
  2704
AA3
  1631
  4683
  6958
  5349
  2275
AA5
  2687
AA6
  2807
AA7
  3591
AA8
  5171
  5280
  5466
  5467
AA8+AA3
  6844
AA8+AA3+CBM1
  121
AA9
  3903
  1074
  2527
  1320
  4659
  3621
  7063
  3920
  78
  996
  6629
AA9+CBM1
  95
  5452
  4021
  4314
  378
AA11
  799
  5898
AA12
  2345
  6433
  4770
CBM1
  72
  6600
  4710
CBM1+CE15
  2359
CBM1+CE16
  6787
CBM1+GH5
  2872
CBM1+GH6
  2374
CBM18
  5388
  1570
CBM18+CE4+CBM18+CBM18+CBM18+CBM18
  302
CBM18+GH16
  3955
CBM21
  30
CBM35+GH26
  5463
CBM48
  5259
  3511
CBM48+GH13
  4531
CBM50
  1152
  395
CBM50+CBM50+CBM18+GH18
  1595